# Krtap4-2
Organism: Mus musculus (translated from human by orthology)
Evidence: text mining, prediction, high-throughput screens or automatic expansion of pathway diagrams; not curated as such by hand
Identifier: B1AQ85

Text-mined or predicted regulation:
Transcription factors without a cited paper, each regulates transcription of Krtap4-2: Foxa1, Gata3 [PAZAR, DoRothEA confidence D]